Anaplerotic Reactions in Oceanibaculum indicum P24
Subsystem of EMBL GEMs Oceanibaculum indicum P24, a genome-scale metabolic model of Oceanibaculum indicum P24. It holds 6 reactions and 8 genes.
The model file names no subsystems; reactions are grouped by the subsystem or pathway that their identifiers have in BiGG, VMH, KEGG or MetaCyc, so a group may be only a fragment of its pathway.

reaction | equation | compartment | EC | gene rule | PMID
Isocitrate lyase | Isocitrate => Glyoxylate + Succinate | cytosol | 4.1.3.1 | WP_008945596.1 | -
Malate synthase | Acetyl-CoA + Glyoxylate + H2O => CoA + H+ + L-Malate | cytosol | 2.3.3.9 | WP_008943999.1 | -
Malic enzyme (NADP) | L-Malate + NADP+ => CO2 + NADPH + Pyruvate | cytosol | 1.1.1.40 | WP_008943197.1 or WP_008944880.1 | -
Inorganic diphosphatase | H2O + Diphosphate => H+ + 2 Phosphate | cytosol | 3.6.1.1 | WP_008943132.1 or WP_008944669.1 or WP_008946134.1 | -
Inorganic triphosphatase | H2O + Inorganic triphosphate => H+ + Phosphate + Diphosphate | cytosol | 3.6.1.25 | WP_008944669.1 or WP_008946134.1 | -
Phosphoenolpyruvate carboxykinase | ATP + Oxaloacetate => ADP + CO2 + Phosphoenolpyruvate | cytosol | 4.1.1.49 | WP_008946152.1 | -